Pathway: Bacterial chemotaxis - Tuanshanicoccus lijuaniae
KEGG pathway tlj02030
Organism: Tuanshanicoccus lijuaniae (Prokaryotes > Bacteria > Bacilli > Tuanshanicoccus)
Genes are placed on KEGG's reference pathway by orthology. The organism may not use every step.
Only part of this genome's gene assignments is listed here.
Class: Cellular Processes > Cell motility

Chemotaxis is the process by which cells sense chemical gradients in their environment and then move towards more favorable conditions. In chemotaxis, events at the receptors control autophosphorylation of the CheA histidine kinase, and the phosphohistidine is the substrate for the response regulator CheY, which catalyzes the transfer of the phosphoryl group to a conserved aspartate. The resulting CheY-P can interact with the switch mechanism in the motor. This interaction causes a change in behavior, such as in direction or speed of rotation of flagella.

Interactions and regulation (reference wiring, genes placed by orthology):
- D-Ribose activates I4Q36_04005 [rbsB].

Genes:
- I4Q36_04005: sugar ABC transporter substrate-binding protein [K10439]
